Exchange and demand reactions in unclassified Sutterellaceae (metagenomic species pangenome msp_1728)
Subsystem of Gut microbiome atlas model msp_1728, a genome-scale metabolic model of unclassified Sutterellaceae (metagenomic species pangenome msp_1728). It holds 109 reactions.

Boundary reactions, boundary, both ways: Cl-; Cu2+; Mg; Ca2+; H2O; H2; Fe2+; fe3; L-Alanine; L-Arginine; L-Asparagine; L-Aspartate; L-Cysteine; L-Glutamate; L-Glutamine; L-Histidine; L-Isoleucine; L-Leucine; L-Lysine; L-Methionine; L-Phenylalanine; L-Threonine; L-Tryptophan; L-Tyrosine; L-Valine; Glycine; L-Proline; Mn2+; Co2+; Folate; H+; Zn2+; L-Serine.

Boundary reactions, boundary, closed by default: Sulfate; NH3; Nitrite; O2; H2S; Allantoin; BIOT; Cytidine; Cytosine; D-Alanine; Deoxyguanosine; Deoxyinosine; Deoxyuridine; D-Serine; Glycerol; GSH; Guanine; Homocysteine; L-Inositol; Ornithine; PPi; 5'-Deoxyadenosine; Calomide; Cbl; Citrate; Cys-Gly; Glycolaldehyde; Methanol; N-Acetyl-D-glucosamine; PM; Putrescine; Spermidine; Thiamin; Adenine; Nicotinamide; D-Glutamate; Nitrate; Siroheme; Menaquinone 7; 2-Demethylmenaquinone 8; Menaquinone 8; Ubiquinone-8; ABEE; Nicotinamide ribonucleotide; 1,2-Diacyl-sn-glycerol dioctadecanoyl; L-Fucose; H2O2; Sulfite.

Boundary reactions, boundary, leaves the system: Biomass; D-Lactate; Ethanol; Formate; Propionate; CO2; Acetate; Succinate; Acetaldehyde; Choline; Acetoacetate; Fumarate; indol; Isovaleric acid.

Boundary reactions, boundary, enters the system: Phosphate; Adenosine; AMP; Deoxyadenosine; D-Ribose; Heme; HYXN; Inosine; Niacin; Pyridoxal; Riboflavin; Uracil; Uridine; PAN.